Organism: Flavivirga eckloniae ECD14, genome GCF_002886045.1 (Bacteroidota); 7 of 10 orthologous groups of one pathway present.

- AcoB, Pyruvate/2-oxoglutarate/acetoin dehydrogenase complex, dehydrogenase (E1) component, beta subunit (COG0022; EC 1.2.4.1): C1H87_RS01365 (WP_233783444.1, 658 aa), C1H87_RS01680 (WP_102754158.1, 803 aa), C1H87_RS08725 (WP_102755433.1, 325 aa)
- AceF, Pyruvate/2-oxoglutarate dehydrogenase complex, dihydrolipoamide acyltransferase (E2) component (COG0508; EC 2.3.1.12): C1H87_RS05565 (WP_102754869.1, 441 aa), C1H87_RS09810 (WP_102755634.1, 402 aa), C1H87_RS16755 (WP_102756917.1, 541 aa)
- PorA, Pyruvate:ferredoxin oxidoreductase or related 2-oxoacid:ferredoxin oxidoreductase, alpha subunit (COG0674; EC 1.2.7.1): C1H87_RS14925 (WP_102756577.1, 1176 aa), C1H87_RS14950 (WP_102756582.1, 620 aa)
- PorB, Pyruvate:ferredoxin oxidoreductase or related 2-oxoacid:ferredoxin oxidoreductase, beta subunit (COG1013; EC 1.2.7.1): C1H87_RS14925 (WP_102756577.1, 1176 aa), C1H87_RS14955 (WP_102756583.1, 336 aa)
- PorG, Pyruvate:ferredoxin oxidoreductase or related 2-oxoacid:ferredoxin oxidoreductase, gamma subunit (COG1014; EC 1.2.7.1): C1H87_RS14925 (WP_102756577.1, 1176 aa), C1H87_RS14950 (WP_102756582.1, 620 aa)
- AcoA, TPP-dependent pyruvate or acetoin dehydrogenase subunit alpha (COG1071; EC 1.2.4.1): C1H87_RS01365 (WP_233783444.1, 658 aa), C1H87_RS01680 (WP_102754158.1, 803 aa), C1H87_RS16750 (WP_102756916.1, 332 aa)
- PflD, Pyruvate-formate lyase (COG1882; EC 2.3.1.54): C1H87_RS19440 (WP_102757416.1, 741 aa)
Not found in this genome: PorD (COG1144), AceE (COG2609), PDC1 (COG3961)

Pathway or system: Pyruvate oxidation.
